Organism: Avicennia marina
Source: MapMan bin assignment (PLAZA 5.0)

Genes assigned to this bin (1):
- MSTRG.20379

MapMan bin: RNA biosynthesis > RNA polymerase II-dependent transcription > RNA polymerase-II assembly and nuclear import > assembly factor (RPAP3)
Identifier: 15.3.1.1
Parent bin: RNA biosynthesis > RNA polymerase II-dependent transcription > RNA polymerase-II assembly and nuclear import
